L-threonine biosynthesis in Lacticaseibacillus saniviri JCM 17471 = DSM 24301

Class: Amino-acid biosynthesis. Proteins placed by automatic annotation (unreviewed entries).

Sub-pathway: L-threonine from L-aspartate
Step 1 of 5: aspartate kinase (EC 2.7.2.4). Genes: IV56_GL001250 (A0A0R2MXX4)
  L-aspartate + ATP = 4-phospho-L-aspartate + ADP [RHEA:23776]
Step 2 of 5: aspartate-semialdehyde dehydrogenase (EC 1.2.1.11). Genes: asd (IV56_GL001248, A0A0R2MSB2)
  L-aspartate 4-semialdehyde + phosphate + NADP(+) = 4-phospho-L-aspartate + NADPH + H(+) [RHEA:24284]
